One subsystem of Minicystis-rosea (paromita98/RECONSTRUCTION-OF-GENOME-SCALE-METABOLIC-MODEL), a genome-scale metabolic model of Minicystis rosea: 4 reactions and 1 gene.

reaction | equation | compartment | EC | gene rule | PMID
L-Arginine,NADPH:oxygen oxidoreductase (nitric-oxide-forming) | 3 O2 + NADPH + 2 L-Arginine -> H+ + 2 H2O + NADP + 2 Citrulline + 2 NO | cytosol | 1.14.13.39 | NZ_CP016211_1_9540202_9541812 | -
L-Arginine,NADPH:oxygen oxidoreductase (N-(omega)-hydroxyarginine-forming) | H+ + O2 + NADPH + L-Arginine -> H2O + NADP + N-(omega)-Hydroxyarginine | cytosol | 1.14.13.39 | NZ_CP016211_1_9540202_9541812 | -
N-(omega)-Hydroxyarginine,NADPH:oxygen oxidoreductase | 2 O2 + NADPH + 2 N-(omega)-Hydroxyarginine -> H+ + 2 H2O + NADP + 2 Citrulline + 2 NO | cytosol | 1.14.13.39 | NZ_CP016211_1_9540202_9541812 | -
L-Arginine,NADPH:oxygen oxidoreductase (nitric-oxide-forming) | H+ + 4 O2 + 3 NADPH + 2 L-Arginine -> 4 H2O + 3 NADP + 2 Citrulline + 2 NO | cytosol | 1.14.13.39 | NZ_CP016211_1_9540202_9541812 | -

Subsystem: nitric oxide biosynthesis I (plants)